Organism: Mycolicibacterium thermoresistibile ATCC 19527. Proteins placed by automatic annotation (unreviewed entries).

Member: glycerol-3-phosphate dehydrogenase [NAD(P)(+)] (EC 1.1.1.94); glycerol-3-phosphate dehydrogenase (NAD(+)) (EC 1.1.1.8). Genes: gpsA (KEK_14903, G7CH88), gpsA (KEK_21500, G7CMQ3)
  sn-glycerol 3-phosphate + NAD(+) = dihydroxyacetone phosphate + NADH + H(+) [RHEA:11092]
  sn-glycerol 3-phosphate + NADP(+) = dihydroxyacetone phosphate + NADPH + H(+) [RHEA:11096]

Pathway: glycerophospholipid metabolism (membrane lipid metabolism) in Mycolicibacterium thermoresistibile ATCC 19527.
